5-phospho-alpha-D-ribose 1-diphosphate biosynthesis in Amycolatopsis sulphurea

Class: Metabolic intermediate biosynthesis. Proteins placed by automatic annotation (unreviewed entries).

Sub-pathway: 5-phospho-alpha-D-ribose 1-diphosphate from D-ribose 5-phosphate (route I)
Step 1 of 1: ribose-phosphate diphosphokinase (EC 2.7.6.1). Genes: prs (ATK36_4423, A0A2A9FFD5)
  D-ribose 5-phosphate + ATP = 5-phospho-alpha-D-ribose 1-diphosphate + AMP + H(+) [RHEA:15609]
